Dimethylallyl diphosphate biosynthesis in Frondihabitans australicus

Class: Isoprenoid biosynthesis. Proteins placed by automatic annotation (unreviewed entries).

Sub-pathway: dimethylallyl diphosphate from (2E)-4-hydroxy-3-methylbutenyl diphosphate
Step 1 of 1: 4-hydroxy-3-methylbut-2-enyl diphosphate reductase (EC 1.17.7.4). Genes: ispH (C8E83_2116, A0A495IG41)
  dimethylallyl diphosphate + 2 oxidized [2Fe-2S]-[ferredoxin] + H2O = (2E)-4-hydroxy-3-methylbut-2-enyl diphosphate + 2 reduced [2Fe-2S]-[ferredoxin] + 2 H(+) [RHEA:24825]
  isopentenyl diphosphate + 2 oxidized [2Fe-2S]-[ferredoxin] + H2O = (2E)-4-hydroxy-3-methylbut-2-enyl diphosphate + 2 reduced [2Fe-2S]-[ferredoxin] + 2 H(+) [RHEA:24488]

Sub-pathway: dimethylallyl diphosphate from isopentenyl diphosphate
Step 1 of 1: isopentenyl-diphosphate Delta-isomerase (EC 5.3.3.2). Genes: idi (C8E83_3261, A0A495ILQ4)
  isopentenyl diphosphate = dimethylallyl diphosphate [RHEA:23284]
